A KEGG organism pathway
Organism: Desulforamulus reducens (Prokaryotes > Bacteria > Clostridia > Desulforamulus)
Derived from the reference map by orthology, which does not show that the pathway is active here.

Reactions:
Phenylacetic acid => Phenylacetyl-CoA. ATP + Phenylacetic acid + CoA <=> AMP + Diphosphate + Phenylacetyl-CoA (R02539, EC 6.2.1.30). Catalysed by phenylacetate-CoA ligase: Dred_2884, Dred_3190.
(3S)-3-Hydroxyadipyl-CoA => 3-Oxoadipyl-CoA. (3S)-3-Hydroxyadipyl-CoA + NAD+ <=> 3-Oxoadipyl-CoA + NADH + H+ (R06941, EC 1.1.1.157). Catalysed by 3-hydroxybutyryl-CoA dehydrogenase: Dred_1493, Dred_1780, Dred_1890.
Phenylpyruvate <=> L-Phenylalanine. L-Phenylalanine + 2-Oxoglutarate <=> Phenylpyruvate + L-Glutamate (R00694, EC 2.6.1.1, 2.6.1.9). Catalysed by aspartate aminotransferase: Dred_1696; histidinol-phosphate aminotransferase: Dred_2354; aspartate aminotransferase: Dred_1148.

Compounds on the reference map, across all species:
Pyruvate; Acetyl-CoA; Succinate; L-Phenylalanine; L-Tyrosine; Acetaldehyde; Succinyl-CoA; Fumarate; Phenylpyruvate; trans-Cinnamate; Benzoyl-CoA; Phenylacetyl-CoA; 2-Hydroxy-2,4-pentadienoate; Phenylacetaldehyde; 4-Hydroxyphenylacetate; 3-(2-Hydroxyphenyl)propanoate; trans-2-Hydroxycinnamate; alpha-Oxo-benzeneacetic acid; 3-Oxoadipyl-CoA; D-Phenylalanine; 2-Phenylacetamide; 2-Hydroxy-3-phenylpropenoate; N-Acetyl-L-phenylalanine; 4-Hydroxy-2-oxopentanoate; 3-(2,3-Dihydroxyphenyl)propanoate; Phenylacetylglutamine; 2-Hydroxy-6-oxonona-2,4-diene-1,9-dioate; Phenethylamine; 3-Hydroxyphenylacetate; Phenylacetylglycine; Phenyllactate; Phenylpropanoate; 2-Hydroxyphenylacetate; Phenylethyl alcohol; 2,6-Dihydroxyphenylacetate; Phenylacetic acid; 3-(3-Hydroxyphenyl)propanoic acid; cis-3-(Carboxy-ethyl)-3,5-cyclo-hexadiene-1,2-diol; trans-3-Hydroxycinnamate; cis-3-(3-Carboxyethenyl)-3,5-cyclohexadiene-1,2-diol; trans-2,3-Dihydroxycinnamate; 2-Hydroxy-6-ketononatrienedioate; 5-Carboxy-2-pentenoyl-CoA; (3S)-3-Hydroxyadipyl-CoA; Phenylglyoxylyl-CoA; 3-Oxo-5,6-dehydrosuberyl-CoA; 3-Oxo-5,6-dehydrosuberyl-CoA semialdehyde; 2-Oxepin-2(3H)-ylideneacetyl-CoA; 2-(1,2-Epoxy-1,2-dihydrophenyl)acetyl-CoA; Polyporic acid

This pathway is Phenylalanine metabolism - Desulforamulus reducens.
KEGG pathway drm00360
Class: Metabolism > Amino acid metabolism

Related pathways:
Glycolysis / Gluconeogenesis; Citrate cycle (TCA cycle); Tyrosine metabolism; Benzoate degradation; Phenylalanine, tyrosine and tryptophan biosynthesis
